A KEGG organism pathway
Organism: Fusobacterium hwasookii (Prokaryotes > Bacteria > Fusobacteriota > Fusobacterium)
The steps and any description are KEGG's general ones. This genome's genes are matched to them by orthology.

[Genes]
RN87_09875: ATP synthase subunit alpha [K02111; EC 7.1.2.2, 7.2.2.1]
RN87_09865: ATP synthase subunit beta [K02112; EC 7.1.2.2, 7.2.2.1]
RN87_09870: ATP synthase subunit gamma [K02115]
RN87_09880: ATP synthase subunit delta [K02113]
RN87_09860: ATP synthase subunit epsilon [K02114]
RN87_09895: ATP synthase subunit A [K02108]
RN87_09885: ATP synthase subunit B [K02109]
RN87_09890: ATP synthase F0F1 subunit C [K02110]
RN87_01225: ATP synthase subunit A [K02117; EC 7.1.2.2, 7.2.2.1]
RN87_01220: ATP synthase subunit B [K02118]
RN87_01235: ATP synthase subunit C [K02119]
RN87_01215: ATP synthase subunit D [K02120]
RN87_01240: ATP synthase subunit E [K02121]
RN87_01230: ATP synthase subunit F [K02122]
RN87_01255: ATP synthase subunit G [K02107]
RN87_01250: ATP synthase subunit I [K02123]
RN87_01245: ATP synthase subunit K [K02124]
RN87_00045: inorganic pyrophosphatase [K15986; EC 3.6.1.1]

The pathway described above: Oxidative phosphorylation - Fusobacterium hwasookii
KEGG pathway fhw00190
Class: Metabolism > Energy metabolism

[Modules complete in this genome]
F-type ATPase, prokaryotes and chloroplasts (M00157)
V/A-type ATPase, prokaryotes (M00159)
